MapMan bin: Chromatin organisation > post-translational histone modification > histone lysine methylation > class-I histone methyltransferase activities > PRC2 histone methylation complex > associated protein factors > PRC2-VRN-interacting factor (VIN3/VEL)
Species: Zoysia japonica ssp. nagirizaki
Database: MapMan bin assignment (PLAZA 5.0)
Identifier: 12.3.3.2.1.2.2
Parent bin: Chromatin organisation > post-translational histone modification > histone lysine methylation > class-I histone methyltransferase activities > PRC2 histone methylation complex > associated protein factors

Genes assigned to this bin (2):
- Zjn_sc00112.1.g00980.1.am.mkhc
- Zjn_sc00016.1.g04440.1.cf.mkhc
